Pathway: Terpenoid backbone biosynthesis - Pelosinus sp. UFO1
KEGG pathway puf00900
Organism: Pelosinus sp. UFO1 (Prokaryotes > Bacteria > other Bacillota > Pelosinus)
Derived from the reference map by orthology, which does not show that the pathway is active here.
Class: Metabolism > Metabolism of terpenoids and polyketides

[C5 isoprenoid biosynthesis, non-mevalonate pathway (module M00096, complete in this genome)]
Step 1: D-Glyceraldehyde 3-phosphate + Pyruvate <=> 1-Deoxy-D-xylulose 5-phosphate. Pyruvate + D-Glyceraldehyde 3-phosphate <=> 1-Deoxy-D-xylulose 5-phosphate + CO2 (R05636, EC 2.2.1.7). Catalysed by 1-deoxy-D-xylulose-5-phosphate synthase: UFO1_1959.
Step 2: 1-Deoxy-D-xylulose 5-phosphate => 2-C-Methyl-D-erythritol 4-phosphate. 2-C-Methyl-D-erythritol 4-phosphate + NADP+ <=> 1-Deoxy-D-xylulose 5-phosphate + NADPH + H+ (R05688, EC 1.1.1.267). Catalysed by 1-deoxy-D-xylulose-5-phosphate reductoisomerase: UFO1_2540.
Step 3: 2-C-Methyl-D-erythritol 4-phosphate => 4-(Cytidine 5'-diphospho)-2-C-methyl-D-erythritol. 2-C-Methyl-D-erythritol 4-phosphate + CTP <=> 4-(Cytidine 5'-diphospho)-2-C-methyl-D-erythritol + Diphosphate (R05633, EC 2.7.7.60). Catalysed by 2-C-methyl-D-erythritol 4-phosphate cytidylyltransferase / 2-C-methyl-D-erythritol 2,4-cyclodiphosphate synthase: UFO1_0537.
Step 4: 4-(Cytidine 5'-diphospho)-2-C-methyl-D-erythritol => 2-Phospho-4-(cytidine 5'-diphospho)-2-C-methyl-D-erythritol. 4-(Cytidine 5'-diphospho)-2-C-methyl-D-erythritol + ATP <=> 2-Phospho-4-(cytidine 5'-diphospho)-2-C-methyl-D-erythritol + ADP (R05634, EC 2.7.1.148). Catalysed by 4-diphosphocytidyl-2-C-methyl-D-erythritol kinase: UFO1_4304.
Step 5: 2-Phospho-4-(cytidine 5'-diphospho)-2-C-methyl-D-erythritol => 2-C-Methyl-D-erythritol 2,4-cyclodiphosphate. 2-Phospho-4-(cytidine 5'-diphospho)-2-C-methyl-D-erythritol <=> 2-C-Methyl-D-erythritol 2,4-cyclodiphosphate + CMP (R05637, EC 4.6.1.12). Catalysed by 2-C-methyl-D-erythritol 4-phosphate cytidylyltransferase / 2-C-methyl-D-erythritol 2,4-cyclodiphosphate synthase: UFO1_0537.
Step 6: 2-C-Methyl-D-erythritol 2,4-cyclodiphosphate => 1-Hydroxy-2-methyl-2-butenyl 4-diphosphate. 2-C-Methyl-D-erythritol 2,4-cyclodiphosphate + 2 Reduced ferredoxin <=> 1-Hydroxy-2-methyl-2-butenyl 4-diphosphate + H2O + 2 Oxidized ferredoxin (R08689, EC 1.17.7.1). Catalysed by (E)-4-hydroxy-3-methylbut-2-enyl-diphosphate synthase: UFO1_2538. Alternatively: 1-Hydroxy-2-methyl-2-butenyl 4-diphosphate + H2O + Oxidized flavodoxin <=> 2-C-Methyl-D-erythritol 2,4-cyclodiphosphate + Reduced flavodoxin (R10859, EC 1.17.7.3). Catalysed by (E)-4-hydroxy-3-methylbut-2-enyl-diphosphate synthase: UFO1_2538.
Step 7: 1-Hydroxy-2-methyl-2-butenyl 4-diphosphate => Isopentenyl diphosphate. 1-Hydroxy-2-methyl-2-butenyl 4-diphosphate + 2 Reduced ferredoxin + 2 H+ <=> Isopentenyl diphosphate + 2 Oxidized ferredoxin + H2O (R05884, EC 1.17.7.4). Catalysed by 4-hydroxy-3-methylbut-2-en-1-yl diphosphate reductase: UFO1_2023.
Step 8: Isopentenyl diphosphate <=> Dimethylallyl diphosphate (R01123, EC 5.3.3.2). Catalysed by isopentenyl-diphosphate Delta-isomerase: UFO1_2024.

[C10-C20 isoprenoid biosynthesis, bacteria (module M00364, complete in this genome)]
Step 1: Dimethylallyl diphosphate + Isopentenyl diphosphate => Geranyl diphosphate. Dimethylallyl diphosphate + Isopentenyl diphosphate <=> Diphosphate + Geranyl diphosphate (R01658, EC 2.5.1.1). Catalysed by geranylgeranyl diphosphate synthase, type II: UFO1_1957.
Step 2: Geranyl diphosphate + Isopentenyl diphosphate => trans,trans-Farnesyl diphosphate. Geranyl diphosphate + Isopentenyl diphosphate <=> Diphosphate + trans,trans-Farnesyl diphosphate (R02003, EC 2.5.1.10). Catalysed by geranylgeranyl diphosphate synthase, type II: UFO1_1957.
Step 3: trans,trans-Farnesyl diphosphate + Isopentenyl diphosphate => Geranylgeranyl diphosphate. trans,trans-Farnesyl diphosphate + Isopentenyl diphosphate <=> Diphosphate + Geranylgeranyl diphosphate (R02061, EC 2.5.1.29). Catalysed by geranylgeranyl diphosphate synthase, type II: UFO1_1957.

[Further reactions]
Acetyl-CoA <=> Acetoacetyl-CoA. 2 Acetyl-CoA <=> CoA + Acetoacetyl-CoA (R00238, EC 2.3.1.9). Catalysed by acetyl-CoA C-acetyltransferase: UFO1_0207, UFO1_3093, UFO1_3282, UFO1_3314, UFO1_3688.
trans-Anhydromevalonate 5-phosphate => Isopentenyl phosphate. trans-Anhydromevalonate 5-phosphate <=> Isopentenyl phosphate + CO2 (R12895, EC 4.1.1.126). Catalysed by flavin prenyltransferase: UFO1_2088.
1-Hydroxy-2-methyl-2-butenyl 4-diphosphate => Dimethylallyl diphosphate. Dimethylallyl diphosphate + 2 Oxidized ferredoxin + H2O <=> 1-Hydroxy-2-methyl-2-butenyl 4-diphosphate + 2 Reduced ferredoxin + 2 H+ (R08210, EC 1.17.7.4). Catalysed by 4-hydroxy-3-methylbut-2-en-1-yl diphosphate reductase: UFO1_2023.
trans,trans-Farnesyl diphosphate => di-trans,poly-cis-Undecaprenyl diphosphate. trans,trans-Farnesyl diphosphate + 8 Isopentenyl diphosphate <=> di-trans,poly-cis-Undecaprenyl diphosphate + 8 Diphosphate (R06447, EC 2.5.1.31). Catalysed by undecaprenyl diphosphate synthase: UFO1_2542.

[Modules complete in this genome]
C10-C20 isoprenoid biosynthesis, bacteria (M00364)
C5 isoprenoid biosynthesis, non-mevalonate pathway (M00096)
